beta-Lactam resistance - Streptomyces viridosporus
KEGG pathway svd01501
Organism: Streptomyces viridosporus (Prokaryotes > Bacteria > Actinomycetota > Streptomyces)
Projected from a reference pathway through KEGG orthologs, so not all of it need apply to this organism.
Class: Human Diseases > Drug resistance: antimicrobial

Interactions and regulation (reference wiring, genes placed by orthology):
- bla/CP969_20510 [penP] inhibits beta-Lactam antibiotics.
- beta-Lactam antibiotics inhibits CP969_24750 [mrcA], mrdA and CP969_11545 [ftsI].
- beta-Lactam antibiotics indirectly activates CP969_24990 [oppA] group (CP969_24990 [oppA], CP969_24995 [oppB], CP969_25000 [oppC], CP969_25005 [oppD], CP969_25010 [oppF]).
- beta-Lactam antibiotics activates CP969_06820 [blaR1].
- CP969_24990 [oppA] group indirectly activates CP969_28575 [nagZ]/CP969_14905 [nagZ].

Genes:
- CP969_28575: glycoside hydrolase family 3 protein [K01207; EC 3.2.1.52]
- CP969_14905: glycoside hydrolase family 3 protein [K01207; EC 3.2.1.52]
- CP969_24990: ABC transporter substrate-binding protein [K15580]
- CP969_24995: ABC transporter permease [K15581]
- CP969_25000: ABC transporter permease [K15582]
- CP969_25005: ABC transporter ATP-binding protein [K15583]
- CP969_25010: dipeptide ABC transporter ATP-binding protein [K10823]
- CP969_06820: M56 family peptidase [K02172]
- bla (CP969_20440): class A beta-lactamase [K17836; EC 3.5.2.6]
- CP969_20510: serine hydrolase [K17836; EC 3.5.2.6]
- CP969_24750: penicillin-binding protein [K05366; EC 2.4.99.28, 3.4.16.4]
- mrdA (CP969_14160): penicillin-binding protein 2 [K05515; EC 3.4.16.4]
- CP969_11545: penicillin-binding protein 2 [K03587; EC 3.4.16.4]
